# Terpenoid backbone biosynthesis - Allofrancisella heilbronnii W12-1067
KEGG pathway ahei00900
Organism: Allofrancisella heilbronnii W12-1067
Projected from a reference pathway through KEGG orthologs, so not all of it need apply to this organism.
Only part of this genome's gene assignments is listed here.
Class: Metabolism > Metabolism of terpenoids and polyketides

Terpenoids, also known as isoprenoids, are a large class of natural products consisting of isoprene (C5) units. There are two biosynthetic pathways, the mevalonate pathway and the non-mevalonate pathway or the MEP/DOXP pathway, for the terpenoid building blocks: isopentenyl diphosphate (IPP) and dimethylallyl diphosphate (DMAPP). The action of prenyltransferases then generates higher-order building blocks: geranyl diphosphate (GPP), farsenyl diphosphate (FPP), and geranylgeranyl diphosphate (GGPP), which are the precursors of monoterpenoids (C10), sesquiterpenoids (C15), and diterpenoids (C20), respectively. Condensation of these building blocks gives rise to the precursors of sterols (C30) and carotenoids (C40). The MEP/DOXP pathway is absent in higher animals and fungi, but in green plants the MEP/DOXP and mevalonate pathways co-exist in separate cellular compartments. The MEP/DOXP pathway, operating in the plastids, is responsible for the formation of essential oil monoterpenes and linalyl acetate, some sesquiterpenes, diterpenes, and carotenoids and phytol. The mevalonate pathway, operating in the cytosol, gives rise to triterpenes, sterols, and most sesquiterpenes.

Reactions
  2-C-Methyl-D-erythritol 2,4-cyclodiphosphate => 1-Hydroxy-2-methyl-2-butenyl 4-diphosphate. 2-C-Methyl-D-erythritol 2,4-cyclodiphosphate + 2 Reduced ferredoxin <=> 1-Hydroxy-2-methyl-2-butenyl 4-diphosphate + H2O + 2 Oxidized ferredoxin (R08689, EC 1.17.7.1). Catalysed by (E)-4-hydroxy-3-methylbut-2-enyl-diphosphate synthase: ispG (FRA_03165).
  2-C-Methyl-D-erythritol 2,4-cyclodiphosphate => 1-Hydroxy-2-methyl-2-butenyl 4-diphosphate. 1-Hydroxy-2-methyl-2-butenyl 4-diphosphate + H2O + Oxidized flavodoxin <=> 2-C-Methyl-D-erythritol 2,4-cyclodiphosphate + Reduced flavodoxin (R10859, EC 1.17.7.3). Catalysed by (E)-4-hydroxy-3-methylbut-2-enyl-diphosphate synthase: ispG.
  trans,trans-Farnesyl diphosphate => all-trans-Octaprenyl diphosphate. trans,trans-Farnesyl diphosphate + 5 Isopentenyl diphosphate <=> all-trans-Octaprenyl diphosphate + 5 Diphosphate (R09248, EC 2.5.1.90). Catalysed by octaprenyl-diphosphate synthase: FRA_02900.
